Organism: Flaviflexus ciconiae. Proteins placed by automatic annotation (unreviewed entries).

Sub-pathway: L-seryl-tRNA(Sec) from L-serine and tRNA(Sec)
Step 1 of 1: serine--tRNA ligase (EC 6.1.1.11). Genes: serS (EJ997_10415, A0A3S9PZ88)
  tRNA(Ser) + L-serine + ATP = L-seryl-tRNA(Ser) + AMP + diphosphate + H(+) [RHEA:12292]
  tRNA(Sec) + L-serine + ATP = L-seryl-tRNA(Sec) + AMP + diphosphate + H(+) [RHEA:42580]

Pathway: selenocysteinyl-tRNA(Sec) biosynthesis (aminoacyl-trna biosynthesis) in Flaviflexus ciconiae.
